One subsystem of Psychrobacter_glaciei_S31_bc26_testmultiplegenomes (TheMEMOLab/SalmonMicrobialGenomeAtlas_SMGA), a genome-scale metabolic model of Psychrobacter glaciei: 20 reactions and 21 genes.

- L-aspartate + Water + O2 → Hydrogen peroxide + Ammonium + Oxaloacetate in the cytosol. L-aspartate oxidase (EC 1.4.3.16, 1.4.3.2), encoded by Psychrobacter_glaciei_S31_bc26__testmultiplegenomes.RAST.CDS.1939.
- L-aspartate + Fumarate → proton + Iminoaspartate + Succinate in the cytosol. L-aspartate oxidase (EC 1.5.99), no gene assigned.
- Dihydroxyacetone phosphate + Iminoaspartate → 2 Water + hydrogenphosphate + quinolinate(2-) in the cytosol. quinolinate synthase (EC 2.5.1.72), encoded by Psychrobacter_glaciei_S31_bc26__testmultiplegenomes.RAST.CDS.1938.
- 2 proton + 5-Phospho-alpha-D-ribose 1-diphosphate + quinolinate(2-) → Carbon dioxide + Nicotinate D-ribonucleotide + Diphosphate in the cytosol. Nicotinate-Nucleotide Diphosphorylase (Carboxylating) (EC 2.4.2.19), encoded by Psychrobacter_glaciei_S31_bc26__testmultiplegenomes.RAST.CDS.1936.
- ATP + proton + Nicotinate D-ribonucleotide → Deamino-NAD+ + Diphosphate in the cytosol. Nicotinate-Nucleotide Adenylyltransferase (EC 2.7.7.1, 2.7.7.18), encoded by Psychrobacter_glaciei_S31_bc26__testmultiplegenomes.RAST.CDS.2443.
- ATP + Deamino-NAD+ + Ammonium → AMP + proton + Nicotinamide adenine dinucleotide + Diphosphate in the cytosol. NAD synthase (nh3) (EC 6.3.1.5, 6.3.5.1), encoded by Psychrobacter_glaciei_S31_bc26__testmultiplegenomes.RAST.CDS.2350.
- 5,6-Dimethylbenzimidazole + Nicotinate D-ribonucleotide → N1-(5-Phospho-alpha-D-ribosyl)-5,6-dimethylbenzimidazole + proton + Nicotinate in the cytosol. Nicotinate-nucleotide dimethylbenzimidazole phosphoribosyltransferase (EC 2.4.2.21), no gene assigned.
- ATP + Water + Nicotinate + 5-Phospho-alpha-D-ribose 1-diphosphate → ADP + Nicotinate D-ribonucleotide + hydrogenphosphate + Diphosphate in the cytosol. nicotinic acid mononucleotide pyrophosphorylase (EC 6.3.4.21), encoded by Psychrobacter_glaciei_S31_bc26__testmultiplegenomes.RAST.CDS.1095.
- Water + Nicotinate D-ribonucleotide → Nicotinate D-ribonucleoside + hydrogenphosphate in the cytosol. Nicotinate D-Ribonucleotide Phosphohydrolase (EC 3.1.3.-, 3.1.3.5), encoded by Psychrobacter_glaciei_S31_bc26__testmultiplegenomes.RAST.CDS.1888 or Psychrobacter_glaciei_S31_bc26__testmultiplegenomes.RAST.CDS.116 or Psychrobacter_glaciei_S31_bc26__testmultiplegenomes.RAST.CDS.2509.
- proton + Nicotinate + 5-Phospho-alpha-D-ribose 1-diphosphate → Nicotinate D-ribonucleotide + Diphosphate in the cytosol. NAPRTase (EC 2.4.2.11), encoded by Psychrobacter_glaciei_S31_bc26__testmultiplegenomes.RAST.CDS.1095.
- L-aspartate + O2 → Hydrogen peroxide + proton + Iminoaspartate in the cytosol. L-aspartate oxidase (EC 1.4.3.16), encoded by Psychrobacter_glaciei_S31_bc26__testmultiplegenomes.RAST.CDS.1939.
- Water + Nicotinamide adenine dinucleotide → AMP + 2 proton + NMN in the cytosol. NAD diphosphatase (EC 3.6.1.22, 3.6.1.9), encoded by Psychrobacter_glaciei_S31_bc26__testmultiplegenomes.RAST.CDS.890.
- ATP + proton + NMN → Nicotinamide adenine dinucleotide + Diphosphate in the cytosol. nicotinamide-nucleotide adenylyltransferase (EC 2.7.7.1, 2.7.7.18), encoded by Psychrobacter_glaciei_S31_bc26__testmultiplegenomes.RAST.CDS.334 or Psychrobacter_glaciei_S31_bc26__testmultiplegenomes.RAST.CDS.175 or Psychrobacter_glaciei_S31_bc26__testmultiplegenomes.RAST.CDS.2443.
- ADP + proton + NMN → ATP + N-Ribosylnicotinamide in the cytosol. NMN phosphatase, encoded by Psychrobacter_glaciei_S31_bc26__testmultiplegenomes.RAST.CDS.334 or Psychrobacter_glaciei_S31_bc26__testmultiplegenomes.RAST.CDS.1199.
- ATP + Nicotinamide adenine dinucleotide → ADP + proton + Nicotinamide adenine dinucleotide phosphate in the cytosol. NAD Kinase (EC 2.7.1.23), encoded by Psychrobacter_glaciei_S31_bc26__testmultiplegenomes.RAST.CDS.1757.
- dTTP + Nicotinamide adenine dinucleotide → dTDP + proton + Nicotinamide adenine dinucleotide phosphate in the cytosol. NAD kinase (dTTP) (EC 2.7.1.23), encoded by Psychrobacter_glaciei_S31_bc26__testmultiplegenomes.RAST.CDS.1757.
- proton + Nicotinamide + 5-Phospho-alpha-D-ribose 1-diphosphate → NMN + Diphosphate in the cytosol. Nicotinamide Ribotide (NMN) Synthetase (EC 2.4.2.12), encoded by Psychrobacter_glaciei_S31_bc26__testmultiplegenomes.RAST.CDS.174.
- Hydrogen peroxide + proton + Nicotinamide adenine dinucleotide - reduced → 2 Water + Nicotinamide adenine dinucleotide in the cytosol. NADH peroxidase, encoded by Psychrobacter_glaciei_S31_bc26__testmultiplegenomes.RAST.CDS.314 or Psychrobacter_glaciei_S31_bc26__testmultiplegenomes.RAST.CDS.317.
- Nicotinamide adenine dinucleotide + Nicotinamide adenine dinucleotide phosphate - reduced ⇌ Nicotinamide adenine dinucleotide - reduced + Nicotinamide adenine dinucleotide phosphate in the cytosol. NAD(P) transhydrogenase (B-specific), encoded by Psychrobacter_glaciei_S31_bc26__testmultiplegenomes.RAST.CDS.2007 or Psychrobacter_glaciei_S31_bc26__testmultiplegenomes.RAST.CDS.985 or Psychrobacter_glaciei_S31_bc26__testmultiplegenomes.RAST.CDS.2008 or Psychrobacter_glaciei_S31_bc26__testmultiplegenomes.RAST.CDS.2006.
- 2 proton [extracellular space] + Nicotinamide adenine dinucleotide - reduced [cytosol] + Nicotinamide adenine dinucleotide phosphate [cytosol] → 2 proton [cytosol] + Nicotinamide adenine dinucleotide [cytosol] + Nicotinamide adenine dinucleotide phosphate - reduced [cytosol]. NAD(P) transhydrogenase (EC 1.6.1.1), encoded by Psychrobacter_glaciei_S31_bc26__testmultiplegenomes.RAST.CDS.2007 or Psychrobacter_glaciei_S31_bc26__testmultiplegenomes.RAST.CDS.2006 or Psychrobacter_glaciei_S31_bc26__testmultiplegenomes.RAST.CDS.2008 or Psychrobacter_glaciei_S31_bc26__testmultiplegenomes.RAST.CDS.985.

Subsystem: NAD metabolism